Protoheme biosynthesis in Algoriphagus antarcticus

Class: Porphyrin-containing compound metabolism. Proteins placed by automatic annotation (unreviewed entries).

Sub-pathway: protoheme from protoporphyrin-IX
Step 1 of 1: protoporphyrin ferrochelatase (EC 4.98.1.1); coproporphyrin ferrochelatase (EC 4.99.1.9). Genes: hemH (C8N25_10918, A0A3E0DWN8)
  heme b + 2 H(+) = protoporphyrin IX + Fe(2+) [RHEA:22584]
  Fe-coproporphyrin III + 2 H(+) = coproporphyrin III + Fe(2+) [RHEA:49572]
